# RNA processing > RNA 3'-end processing > mRNA polyadenylation > Cleavage Factor II (CF-IIm) complex > component Clp1

Organism: Avicennia marina
Source: MapMan bin assignment (PLAZA 5.0)

Genes assigned to this bin (1):
- MSTRG.1703

Identifier: 16.3.1.5.1
Parent bin: RNA processing > RNA 3'-end processing > mRNA polyadenylation > Cleavage Factor II (CF-IIm) complex
